Glycosphingolipid biosynthesis - globo and isoglobo series - Etheostoma cragini (Arkansas darter)
KEGG pathway ecra00603
Organism: Etheostoma cragini (Arkansas darter) (Eukaryotes > Animals > Fishes > other Teleostei)
Projected from a reference pathway through KEGG orthologs, so not all of it need apply to this organism.
Class: Metabolism > Glycan biosynthesis and metabolism

Reactions:
* Lactosylceramide => iGb3-Cer. UDP-D-galactose + Lactosylceramide <=> UDP + iGb3-Cer (R11320, EC 2.4.1.87). Catalysed by alpha-1,3-galactosyltransferase 2: 117943156, 117945686, 117945922, 117948437, 117948445.
* iGb4-Cer => (Gal)2 (GalNAc)2 (Glc)1 (Cer)1. UDP-N-acetyl-D-galactosamine + iGb4-Cer <=> UDP + G02977 (R11322, EC 2.4.1.88). Catalysed by globoside alpha-N-acetylgalactosaminyltransferase: 117941309, 117944096, 117945063.
* Globotriaosylceramide => Lactosylceramide. H2O + Globotriaosylceramide <=> D-Galactose + Lactosylceramide (R05961, EC 3.2.1.22). Catalysed by alpha-galactosidase: gla (117952217).
* Globoside => Globotriaosylceramide. H2O + Globoside <=> N-Acetyl-D-galactosamine + Globotriaosylceramide (R05963, EC 3.2.1.52). Catalysed by hexosaminidase: hexa (117949516), hexb (117959276).
* (Gal)4 (GalNAc)1 (Glc)1 (GlcNAc)1 (Cer)1 => (Gal)4 (GalNAc)1 (Glc)1 (GlcNAc)1 (LFuc)1 (Cer)1. GDP-L-fucose + G00103 <=> GDP + G00104 (R05904, EC 2.4.1.152). Catalysed by 4-galactosyl-N-acetylglucosaminide 3-alpha-L-fucosyltransferase: fut9a (117935606), 117938449, 117956386.
* Galactosylgloboside => Monosialylgalactosylgloboside. CMP-N-acetylneuraminate + Galactosylgloboside <=> CMP + Monosialylgalactosylgloboside (R05967, EC 2.4.3.2). Catalysed by beta-galactoside alpha-2,3-sialyltransferase (sialyltransferase 4A): 117956835; beta-galactoside alpha-2,3-sialyltransferase (sialyltransferase 4B): st3gal2 (117948446).
* Monosialylgalactosylgloboside => V3(NeuAc)2-Gb5Cer. Monosialylgalactosylgloboside + CMP-N-acetylneuraminate <=> V3(NeuAc)2-Gb5Cer + CMP (R13175, EC 2.4.3.8). Catalysed by alpha-N-acetylneuraminate alpha-2,8-sialyltransferase (sialyltransferase 8A): st8sia1 (117938764).
* Globoside => Forssman antigen. UDP-N-acetyl-D-galactosamine + Globoside <=> UDP + Forssman antigen (R05965, EC 2.4.1.88). Catalysed by globoside alpha-N-acetylgalactosaminyltransferase: 117941309, 117944096, 117945063.
* Forssman antigen => Globoside. H2O + Forssman antigen <=> N-Acetyl-D-galactosamine + Globoside (R05966, EC 3.2.1.49). Catalysed by alpha-N-acetylgalactosaminidase: 117946601, 117961153.
